Organism: Solanum lycopersicum
Source: MapMan bin assignment (PLAZA 5.0)

Genes assigned to this bin (4):
PP2C-1, ABI2, Solyc08g062650.2, Solyc12g096020.3

MapMan bin: Phytohormone action > abscisic acid > perception and signalling > receptor activities > cytoplasm-localized receptor complex > regulatory phosphatase component
Identifier: 11.1.2.1.1.2
Parent bin: Phytohormone action > abscisic acid > perception and signalling > receptor activities > cytoplasm-localized receptor complex
